Organism: Cellulomonas persica. Proteins placed by automatic annotation (unreviewed entries).

Sub-pathway: L-serine from 3-phospho-D-glycerate
Step 1 of 3: phosphoglycerate dehydrogenase (EC 1.1.1.95); 2-oxoglutarate reductase (EC 1.1.1.399). Genes: serA (CPE01_25920, A0A510UWC7)
  (2R)-3-phosphoglycerate + NAD(+) = 3-phosphooxypyruvate + NADH + H(+) [RHEA:12641]
  (R)-2-hydroxyglutarate + NAD(+) = 2-oxoglutarate + NADH + H(+) [RHEA:49612]
Step 2 of 3: phosphoserine transaminase (EC 2.6.1.52). Genes: serC (CPE01_31550, A0A510UXL0)
  O-phospho-L-serine + 2-oxoglutarate = 3-phosphooxypyruvate + L-glutamate [RHEA:14329]
  4-(phosphooxy)-L-threonine + 2-oxoglutarate = (R)-3-hydroxy-2-oxo-4-phosphooxybutanoate + L-glutamate [RHEA:16573]
Step 3 of 3: phosphoserine phosphatase (EC 3.1.3.3). Genes: CPE01_23590 (A0A510UVU0)
  O-phospho-D-serine + H2O = D-serine + phosphate [RHEA:24873]
  O-phospho-L-serine + H2O = L-serine + phosphate [RHEA:21208]

Pathway: L-serine biosynthesis (amino-acid biosynthesis) in Cellulomonas persica.
